Phospholipid metabolism in Adhaeribacter radiodurans

Class: Lipid metabolism. Proteins placed by automatic annotation (unreviewed entries).

Member: acyl phosphate:glycerol-3-phosphate acyltransferase (EC 2.3.1.275). Genes: plsY (HUW48_23415, A0A7L7LD72)
  an acyl phosphate + sn-glycerol 3-phosphate = a 1-acyl-sn-glycero-3-phosphate + phosphate [RHEA:34075]
Member: phosphate acyltransferase (EC 2.3.1.274). Genes: plsX (HUW48_07490, A0A7L7L550)
  a fatty acyl-[ACP] + phosphate = an acyl phosphate + holo-[ACP] [RHEA:42292]
